# Valine, leucine and isoleucine biosynthesis - Actinomyces naeslundii
KEGG pathway ane00290
Organism: Actinomyces naeslundii (Prokaryotes > Bacteria > Actinomycetota > Actinomyces)
Genes are placed on KEGG's reference pathway by orthology. The organism may not use every step.
Class: Metabolism > Amino acid metabolism

Valine/isoleucine biosynthesis, pyruvate => valine / 2-oxobutanoate => isoleucine (module M00019, complete in this genome):
(1) Pyruvate => (S)-2-Acetolactate. (S)-2-Acetolactate + CO2 <=> 2 Pyruvate (R00226, EC 2.2.1.6). Catalysed by acetolactate synthase I/II/III large subunit: ATCC27039_04440; acetolactate synthase I/III small subunit: ilvH (ATCC27039_04450).
(2) (S)-2-Acetolactate <=> 3-Hydroxy-3-methyl-2-oxobutanoic acid (R05071, EC 1.1.1.86). Catalysed by ketol-acid reductoisomerase: ilvC (ATCC27039_04460).
(3) 3-Hydroxy-3-methyl-2-oxobutanoic acid <=> (R)-2,3-Dihydroxy-3-methylbutanoate. (R)-2,3-Dihydroxy-3-methylbutanoate + NADP+ <=> 3-Hydroxy-3-methyl-2-oxobutanoic acid + NADPH + H+ (R04440, EC 1.1.1.86). Catalysed by ketol-acid reductoisomerase: ilvC.
- Alternative to steps 2-3: (S)-2-Acetolactate => (R)-2,3-Dihydroxy-3-methylbutanoate. (R)-2,3-Dihydroxy-3-methylbutanoate + NADP+ <=> (S)-2-Acetolactate + NADPH + H+ (R04439, EC 1.1.1.86). Catalysed by ketol-acid reductoisomerase: ilvC.
(4) (R)-2,3-Dihydroxy-3-methylbutanoate => 3-Methyl-2-oxobutanoic acid. (R)-2,3-Dihydroxy-3-methylbutanoate <=> 3-Methyl-2-oxobutanoic acid + H2O (R04441, EC 4.2.1.9). Catalysed by dihydroxy-acid dehydratase: ilvD (ATCC27039_27110).
(5) 3-Methyl-2-oxobutanoic acid => L-Valine. L-Valine + 2-Oxoglutarate <=> 3-Methyl-2-oxobutanoic acid + L-Glutamate (R01214, EC 2.6.1.42). Catalysed by branched-chain amino acid aminotransferase: ilvE (ATCC27039_04520).
(6) New starting compound: 2-Oxobutanoate => (S)-2-Aceto-2-hydroxybutanoate. Pyruvate + 2-Oxobutanoate <=> (S)-2-Aceto-2-hydroxybutanoate + CO2 (R08648, EC 2.2.1.6). Catalysed by acetolactate synthase I/II/III large subunit: ATCC27039_04440; acetolactate synthase I/III small subunit: ilvH.
(7) (S)-2-Aceto-2-hydroxybutanoate <=> (R)-3-Hydroxy-3-methyl-2-oxopentanoate (R05069, EC 1.1.1.86). Catalysed by ketol-acid reductoisomerase: ilvC.
(8) (R)-3-Hydroxy-3-methyl-2-oxopentanoate <=> (R)-2,3-Dihydroxy-3-methylpentanoate. (R)-2,3-Dihydroxy-3-methylpentanoate + NADP+ <=> (R)-3-Hydroxy-3-methyl-2-oxopentanoate + NADPH + H+ (R05068, EC 1.1.1.86). Catalysed by ketol-acid reductoisomerase: ilvC.
(9) (R)-2,3-Dihydroxy-3-methylpentanoate => (S)-3-Methyl-2-oxopentanoic acid. (R)-2,3-Dihydroxy-3-methylpentanoate <=> (S)-3-Methyl-2-oxopentanoic acid + H2O (R05070, EC 4.2.1.9). Catalysed by dihydroxy-acid dehydratase: ilvD.
(10) (S)-3-Methyl-2-oxopentanoic acid => L-Isoleucine. L-Isoleucine + 2-Oxoglutarate <=> (S)-3-Methyl-2-oxopentanoic acid + L-Glutamate (R02199, EC 2.6.1.42). Catalysed by branched-chain amino acid aminotransferase: ilvE.

Leucine biosynthesis, 2-oxoisovalerate => 2-oxoisocaproate (module M00432, complete in this genome):
(1) 3-Methyl-2-oxobutanoic acid + Acetyl-CoA => alpha-Isopropylmalate. alpha-Isopropylmalate + CoA <=> Acetyl-CoA + 3-Methyl-2-oxobutanoic acid + H2O (R01213, EC 2.3.3.13). Catalysed by 2-isopropylmalate synthase: leuA (ATCC27039_07460).
(2) alpha-Isopropylmalate <=> (2R,3S)-3-Isopropylmalate. alpha-Isopropylmalate <=> 2-Isopropylmaleate + H2O (R03968, EC 4.2.1.33). Catalysed by 3-isopropylmalate/(R)-2-methylmalate dehydratase large subunit: leuC (ATCC27039_06100); 3-isopropylmalate/(R)-2-methylmalate dehydratase small subunit: leuD (ATCC27039_06110). Then: (2R,3S)-3-Isopropylmalate <=> 2-Isopropylmaleate + H2O (R04001, EC 4.2.1.33). Catalysed by 3-isopropylmalate/(R)-2-methylmalate dehydratase large subunit: leuC; 3-isopropylmalate/(R)-2-methylmalate dehydratase small subunit: leuD.
(3) (2R,3S)-3-Isopropylmalate => 4-Methyl-2-oxopentanoate. (2R,3S)-3-Isopropylmalate + NAD+ <=> (2S)-2-Isopropyl-3-oxosuccinate + NADH + H+ (R04426, EC 1.1.1.85). Catalysed by 3-isopropylmalate dehydrogenase: leuB (ATCC27039_04490). Then: 4-Methyl-2-oxopentanoate + CO2 <=> (2S)-2-Isopropyl-3-oxosuccinate (R01652). Non-enzymatic.

Isoleucine biosynthesis, pyruvate => 2-oxobutanoate (module M00535, partly present):
(1) Pyruvate => (R)-2-Methylmalate. Reaction R07399. No gene is listed for this step.
(2) (R)-2-Methylmalate => 2-Methylmaleate. (R)-2-Methylmalate <=> 2-Methylmaleate + H2O (R03896, EC 4.2.1.35). Catalysed by 3-isopropylmalate/(R)-2-methylmalate dehydratase large subunit: leuC; 3-isopropylmalate/(R)-2-methylmalate dehydratase small subunit: leuD.
(3) 2-Methylmaleate => D-erythro-3-Methylmalate. 2-Methylmaleate + H2O <=> D-erythro-3-Methylmalate (R03898, EC 4.2.1.35). Catalysed by 3-isopropylmalate/(R)-2-methylmalate dehydratase large subunit: leuC; 3-isopropylmalate/(R)-2-methylmalate dehydratase small subunit: leuD.
(4) D-erythro-3-Methylmalate => 2-Oxobutanoate. 2-Oxobutanoate + CO2 + NADH + H+ <=> D-erythro-3-Methylmalate + NAD+ (R00994, EC 1.1.1.85). Catalysed by 3-isopropylmalate dehydrogenase: leuB.

Further reactions:
- L-Threonine => 2-Oxobutanoate. L-Threonine <=> 2-Oxobutanoate + Ammonia (R00996, EC 4.3.1.19). Catalysed by threonine dehydratase: ATCC27039_00220, ilvA (ATCC27039_27170).
- L-Leucine <=> 4-Methyl-2-oxopentanoate. L-Leucine + 2-Oxoglutarate <=> 4-Methyl-2-oxopentanoate + L-Glutamate (R01090, EC 2.6.1.42). Catalysed by branched-chain amino acid aminotransferase: ilvE.

Modules complete in this genome:
- Valine/isoleucine biosynthesis, pyruvate => valine / 2-oxobutanoate => isoleucine (M00019)
- Isoleucine biosynthesis, threonine => 2-oxobutanoate => isoleucine (M00570)
- Leucine biosynthesis, 2-oxoisovalerate => 2-oxoisocaproate (M00432)
